Vesicle trafficking > Golgi-ER retrograde trafficking > vesicle tethering > COG tethering complex > component COG3
Petunia axillaris, MapMan bin assignment (PLAZA 5.0)

Identifier: 22.2.3.1.3
Parent bin: Vesicle trafficking > Golgi-ER retrograde trafficking > vesicle tethering > COG tethering complex

Genes assigned to this bin (1):
- Peaxi162Scf00320g00019
